Organism: Brachionus calyciflorus. Proteins placed by automatic annotation (unreviewed entries).

Member: L-serine-phosphatidylethanolamine phosphatidyltransferase (EC 2.7.8.29). Genes: OXX778_LOCUS11602 (A0A813ZVA9)
  a 1,2-diacyl-sn-glycero-3-phosphoethanolamine + L-serine = a 1,2-diacyl-sn-glycero-3-phospho-L-serine + ethanolamine [RHEA:27606]
  1-octadecanoyl-2-(9Z-octadecenoyl)-sn-glycero-3-phosphoethanolamine + L-serine = 1-octadecanoyl-2-(9Z-octadecenoyl)-sn-glycero-3-phospho-L-serine + ethanolamine [RHEA:40795]
  1-octadecanoyl-2-(5Z,8Z,11Z,14Z)-eicosatetraenoyl-sn-glycero-3-phosphoethanolamine + L-serine = 1-octadecanoyl-2-(5Z,8Z,11Z,14Z)-eicosatetraenoyl-sn-glycero-3-phosphoserine + ethanolamine [RHEA:41500]
  1-hexadecanoyl-2-(4Z,7Z,10Z,13Z,16Z,19Z-docosahexaenoyl)-sn-glycero-3-phosphoethanolamine + L-serine = 1-hexadecanoyl-2-(4Z,7Z,10Z,13Z,16Z,19Z-docosahexaenoyl)-sn-glycero-3-phosphoserine + ethanolamine [RHEA:41488]
  1-(1Z-octadecenyl)-2-(5Z,8Z,11Z,14Z- eicosatetraenoyl)-sn-glycero-3-phosphoethanolamine + L-serine = 1-(1Z-octadecenyl)-2-(5Z,8Z,11Z,14Z-eicosatetraenoyl)-sn-glycero-3-phospho-L-serine + ethanolamine [RHEA:41604]
  1-(1Z-octadecenyl)-2-(9Z-octadecenoyl)-sn-glycero-3-phosphoethanolamine + L-serine = 1-(1Z-octadecenyl)-2-(9Z-octadecenoyl)-sn-glycero-3-phospho-L-serine + ethanolamine [RHEA:41600]
  1-octadecanoyl-2-(4Z,7Z,10Z,13Z,16Z,19Z-docosahexaenoyl)-sn-glycero-3-phosphoethanolamine + L-serine = 1-octadecanoyl-2-(4Z,7Z,10Z,13Z,16Z,19Z-docosahexaenoyl)-sn-glycero-3-phosphoserine + ethanolamine [RHEA:41492]
  1-hexadecanoyl-2-(9Z-octadecenoyl)-sn-glycero-3-phosphoethanolamine + L-serine = 1-hexadecanoyl-2-(9Z-octadecenoyl)-sn-glycero-3-phospho-L-serine + ethanolamine [RHEA:41484]
  1-(1Z-octadecenyl)-2-(4Z,7Z,10Z,13Z,16Z,19Z-docosahexaenoyl)-sn-glycero-3-phosphoethanolamine + L-serine = 1-(1Z-octadecenyl)-2-(4Z,7Z,10Z,13Z,16Z,19Z-docosahexaenoyl)-sn-glycero-3-phospho-L-serine + ethanolamine [RHEA:41496]
Member: L-serine-phosphatidylethanolamine phosphatidyltransferase (EC 2.7.8.29). Genes: OXX778_LOCUS8800 (A0A813VMN0)
  a 1,2-diacyl-sn-glycero-3-phosphoethanolamine + L-serine = a 1,2-diacyl-sn-glycero-3-phospho-L-serine + ethanolamine [RHEA:27606]
  1-(1Z-octadecenyl)-2-(5Z,8Z,11Z,14Z- eicosatetraenoyl)-sn-glycero-3-phosphoethanolamine + L-serine = 1-(1Z-octadecenyl)-2-(5Z,8Z,11Z,14Z-eicosatetraenoyl)-sn-glycero-3-phospho-L-serine + ethanolamine [RHEA:41604]
  1-hexadecanoyl-2-(9Z-octadecenoyl)-sn-glycero-3-phosphoethanolamine + L-serine = 1-hexadecanoyl-2-(9Z-octadecenoyl)-sn-glycero-3-phospho-L-serine + ethanolamine [RHEA:41484]
  1-octadecanoyl-2-(9Z-octadecenoyl)-sn-glycero-3-phosphoethanolamine + L-serine = 1-octadecanoyl-2-(9Z-octadecenoyl)-sn-glycero-3-phospho-L-serine + ethanolamine [RHEA:40795]
  1-(1Z-octadecenyl)-2-(4Z,7Z,10Z,13Z,16Z,19Z-docosahexaenoyl)-sn-glycero-3-phosphoethanolamine + L-serine = 1-(1Z-octadecenyl)-2-(4Z,7Z,10Z,13Z,16Z,19Z-docosahexaenoyl)-sn-glycero-3-phospho-L-serine + ethanolamine [RHEA:41496]
  1-octadecanoyl-2-(5Z,8Z,11Z,14Z)-eicosatetraenoyl-sn-glycero-3-phosphoethanolamine + L-serine = 1-octadecanoyl-2-(5Z,8Z,11Z,14Z)-eicosatetraenoyl-sn-glycero-3-phosphoserine + ethanolamine [RHEA:41500]
  1-hexadecanoyl-2-(4Z,7Z,10Z,13Z,16Z,19Z-docosahexaenoyl)-sn-glycero-3-phosphoethanolamine + L-serine = 1-hexadecanoyl-2-(4Z,7Z,10Z,13Z,16Z,19Z-docosahexaenoyl)-sn-glycero-3-phosphoserine + ethanolamine [RHEA:41488]
  1-(1Z-octadecenyl)-2-(9Z-octadecenoyl)-sn-glycero-3-phosphoethanolamine + L-serine = 1-(1Z-octadecenyl)-2-(9Z-octadecenoyl)-sn-glycero-3-phospho-L-serine + ethanolamine [RHEA:41600]
  1-octadecanoyl-2-(4Z,7Z,10Z,13Z,16Z,19Z-docosahexaenoyl)-sn-glycero-3-phosphoethanolamine + L-serine = 1-octadecanoyl-2-(4Z,7Z,10Z,13Z,16Z,19Z-docosahexaenoyl)-sn-glycero-3-phosphoserine + ethanolamine [RHEA:41492]

Pathway: phosphatidylserine biosynthesis (phospholipid metabolism) in Brachionus calyciflorus.
